Organism: Mus musculus (translated from human by orthology)

Regulation collected from pathway and interaction resources:
1. Binding partners, no direction known: Clec4e [HuRI, IntAct; PMID 32296183]; Msr1 [HuRI, IntAct; PMID 25416956, 31515488, 32296183]; Stx1a [HuRI, IntAct; PMID 32296183]

Target: Nkg7
Identifier: Q9CY55